Organism: Drosophila melanogaster
EC: 1.13.11.65

Function:
Catalyzes the oxidative cleavage at the 15,15'-double bond of carotenoids and the simultaneous all-trans to 11-cis isomerization of one cleavage product. Carotenoids like 11-cis retinal can promote visual pigment biogenesis in the dark. Essential for the biosynthesis of the 3-hydroxyretinal chromophore of rhodopsin from zeaxanthin and for proper photoreceptor development. Also essential for larval light perception.

Reactions catalysed:
Retinyl ester + Water => 11-cis-Retinol + Fatty Acid

Enzyme or complex: Retinoid isomerohydrolase (Carotenoid isomerooxygenase, ninaB, UniProt Q9VFS2)